Fe-Mo cofactor biosynthesis in Oharaeibacter diazotrophicus

Class: Cofactor biosynthesis. Proteins placed by automatic annotation (unreviewed entries).

Other members. Genes: EDD54_3071 (A0A4R6RB02), EDD54_3083 (A0A4R6RBT4), EDD54_3082 (A0A4R6RBV0)
